Protoporphyrin-IX biosynthesis in Candidatus Nitrosopumilus sediminis

Class: Porphyrin-containing compound metabolism. Proteins placed by automatic annotation (unreviewed entries).

Sub-pathway: 5-aminolevulinate from L-glutamyl-tRNA(Glu)
Step 1 of 2: glutamyl-tRNA reductase (EC 1.2.1.70). Genes: hemA (NSED_01225, K0BAD3), hemA (NSED_02560, K0BBF6)
  (S)-4-amino-5-oxopentanoate + tRNA(Glu) + NADP(+) = L-glutamyl-tRNA(Glu) + NADPH + H(+) [RHEA:12344]

Sub-pathway: coproporphyrinogen-III from 5-aminolevulinate
Step 1 of 4: porphobilinogen synthase (EC 4.2.1.24). Genes: NSED_02555 (K0BA08)
  2 5-aminolevulinate = porphobilinogen + 2 H2O + H(+) [RHEA:24064]
